Nitrate reduction (assimilation) in Roseateles aquatilis

Class: Nitrogen metabolism. Proteins placed by automatic annotation (unreviewed entries).

Other members. Genes: CDN99_19085 (A0A246J2N8)
